Aminoacyl-tRNA synthetases in Methylobacillus flagellatus KT

Genome GCF_000013705.1 (Betaproteobacteria); 22 of 26 orthologous groups present.

- AlaS, Alanyl-tRNA synthetase (COG0013; EC 6.1.1.7): MFLA_RS02915 (WP_011478935.1, 874 aa)
- ArgS, Arginyl-tRNA synthetase (COG0018; EC 6.1.1.19): MFLA_RS13620 (WP_048812018.1, 552 aa)
- AspS, Aspartyl-tRNA synthetase (COG0173; EC 6.1.1.12): MFLA_RS12175 (WP_011480602.1, 594 aa)
- CysS, Cysteinyl-tRNA synthetase (COG0215; EC 6.1.1.16): MFLA_RS02555 (WP_011478867.1, 455 aa)
- GatA, Asp-tRNAAsn/Glu-tRNAGln amidotransferase A subunit or related amidase (COG0154; EC 6.3.5.7): MFLA_RS12700 (WP_011480707.1, 490 aa)
- GatB, Asp-tRNAAsn/Glu-tRNAGln amidotransferase B subunit (COG0064): MFLA_RS12695 (WP_011480706.1, 477 aa)
- GatC, Asp-tRNAAsn/Glu-tRNAGln amidotransferase C subunit (COG0721): MFLA_RS12705 (WP_011480708.1, 95 aa)
- GlyS, Glycyl-tRNA synthetase beta subunit (COG0751; EC 6.1.1.14): MFLA_RS03285 (WP_011479011.1, 708 aa)
- GlyQ, Glycyl-tRNA synthetase alpha subunit (COG0752; EC 6.1.1.14): MFLA_RS03290 (WP_011479012.1, 312 aa)
- HisS, Histidyl-tRNA synthetase (COG0124; EC 6.1.1.21): MFLA_RS08295 (WP_011479841.1, 419 aa)
- IleS, Isoleucyl-tRNA synthetase (COG0060; EC 6.1.1.5): MFLA_RS11290 (WP_011480429.1, 934 aa)
- LeuS, Leucyl-tRNA synthetase (COG0495; EC 6.1.1.4): MFLA_RS11025 (WP_011480376.1, 817 aa)
- LysU, Lysyl-tRNA synthetase (class II) (COG1190; EC 6.1.1.6): MFLA_RS04075 (WP_011479162.1, 509 aa)
- MetG, Methionyl-tRNA synthetase (COG0143; EC 6.1.1.10): MFLA_RS04720 (WP_011479286.1, 692 aa)
- PheS, Phenylalanyl-tRNA synthetase alpha subunit (COG0016; EC 6.1.1.20): MFLA_RS10210 (WP_011480220.1, 327 aa)
- PheT, Phenylalanyl-tRNA synthetase beta subunit (COG0072; EC 6.1.1.20): MFLA_RS10205 (WP_011480219.1, 784 aa)
- ProS, Prolyl-tRNA synthetase (COG0442; EC 6.1.1.15): MFLA_RS02155 (WP_011478787.1, 573 aa)
- SerS, Seryl-tRNA synthetase (COG0172; EC 6.1.1.11): MFLA_RS05775 (WP_011479351.1, 432 aa)
- TrpS, Tryptophanyl-tRNA synthetase (COG0180; EC 6.1.1.2): MFLA_RS05825 (WP_011479360.1, 339 aa)
- TyrS, Tyrosyl-tRNA synthetase (COG0162; EC 6.1.1.1): MFLA_RS00315 (WP_011478432.1, 399 aa)
- ThrS, Threonyl-tRNA synthetase (COG0441; EC 6.1.1.3): MFLA_RS10230 (WP_011480224.1, 635 aa)
- ValS, Valyl-tRNA synthetase (COG0525; EC 6.1.1.9): MFLA_RS00485 (WP_011478459.1, 943 aa)
Not found in this genome: AsnS (COG0017), GRS1 (COG0423), LysS (COG1384), SepRS (COG2024)
